# Protein biosynthesis > organelle machinery > translation initiation

Organism: Manihot esculenta
Source: MapMan bin assignment (MapMan store resource 540)

Protein biosynthesis > organelle machinery > translation initiation > methionyl-tRNA formyltransferase (1):
LOC110631391

Protein biosynthesis > organelle machinery > translation initiation > initiation factor (IF-1) (2):
- LOC110618604 (translation initiation factor IF-1, chloroplastic)
- LOC110624494 (translation initiation factor IF-1, chloroplastic)

Protein biosynthesis > organelle machinery > translation initiation > initiation factor (IF-2) (4):
LOC110626142, LOC110601263, LOC110610075, LOC110610433

Protein biosynthesis > organelle machinery > translation initiation > initiation factor (IF-3) (3):
- LOC110601631 (translation initiation factor IF3-1, mitochondrial)
- LOC110600082 (translation initiation factor IF3-4, chloroplastic)
- manes.06g030700

Identifier: 17.6.3
Parent bin: Protein biosynthesis > organelle machinery
Child terms with annotated genes: Protein biosynthesis > organelle machinery > translation initiation > methionyl-tRNA formyltransferase (1); Protein biosynthesis > organelle machinery > translation initiation > initiation factor (IF-1) (2); Protein biosynthesis > organelle machinery > translation initiation > initiation factor (IF-2) (4); Protein biosynthesis > organelle machinery > translation initiation > initiation factor (IF-3) (3)
